A KEGG organism pathway
Organism: Xanthomonas citri subsp. citri 306 (Prokaryotes > Bacteria > other Gammaproteobacteria > Xanthomonas)
The steps and any description are KEGG's general ones. This genome's genes are matched to them by orthology.

Reaction sequence 1 (genes listed for only part of it)
Step 1: UDP-N-acetyl-alpha-D-glucosamine => UDP-3-O-(3-hydroxytetradecanoyl)-N-acetylglucosamine. (3R)-3-Hydroxytetradecanoyl-[acyl-carrier protein] + UDP-N-acetyl-alpha-D-glucosamine <=> Acyl-carrier protein + UDP-3-O-(3-hydroxytetradecanoyl)-N-acetylglucosamine (R04567, EC 2.3.1.129). Catalysed by UDP-N-acetylglucosamine acyltransferase: J151_01555.
Step 2: UDP-3-O-(3-hydroxytetradecanoyl)-N-acetylglucosamine => UDP-3-O-(3-hydroxytetradecanoyl)-D-glucosamine. UDP-3-O-(3-hydroxytetradecanoyl)-N-acetylglucosamine + H2O <=> UDP-3-O-(3-hydroxytetradecanoyl)-D-glucosamine + Acetate (R04587, EC 3.5.1.108). Catalysed by UDP-3-O-[3-hydroxymyristoyl] N-acetylglucosamine deacetylase: J151_00910.
Step 3: UDP-3-O-(3-hydroxytetradecanoyl)-D-glucosamine => UDP-2,3-bis(3-hydroxytetradecanoyl)glucosamine. UDP-3-O-(3-hydroxytetradecanoyl)-D-glucosamine + (3R)-3-Hydroxytetradecanoyl-[acyl-carrier protein] <=> UDP-2,3-bis(3-hydroxytetradecanoyl)glucosamine + Acyl-carrier protein (R04550, EC 2.3.1.191). Catalysed by UDP-3-O-[3-hydroxymyristoyl] glucosamine N-acyltransferase: J151_01557.
Step 4: UDP-2,3-bis(3-hydroxytetradecanoyl)glucosamine => Lipid X. UDP-2,3-bis(3-hydroxytetradecanoyl)glucosamine + H2O <=> UMP + Lipid X (R04549, EC 3.6.1.54). Catalysed by UDP-2,3-diacylglucosamine hydrolase: J151_01162.
Step 5: UDP-2,3-bis(3-hydroxytetradecanoyl)glucosamine + Lipid X => Lipid A disaccharide. UDP-2,3-bis(3-hydroxytetradecanoyl)glucosamine + Lipid X <=> UDP + Lipid A disaccharide (R04606, EC 2.4.1.182). Catalysed by lipid-A-disaccharide synthase: J151_01554.
Step 6: Lipid A disaccharide => 2,3,2'3'-Tetrakis(3-hydroxytetradecanoyl)-D-glucosaminyl-1,6-beta-D-glucosamine 1,4'-bisphosphate. ATP + Lipid A disaccharide <=> ADP + 2,3,2'3'-Tetrakis(3-hydroxytetradecanoyl)-D-glucosaminyl-1,6-beta-D-glucosamine 1,4'-bisphosphate (R04657, EC 2.7.1.130). Catalysed by tetraacyldisaccharide 4'-kinase: J151_02248.
Step 7: 2,3,2'3'-Tetrakis(3-hydroxytetradecanoyl)-D-glucosaminyl-1,6-beta-D-glucosamine 1,4'-bisphosphate => 3-Deoxy-D-manno-octulosonyl-lipid IV(A). 2,3,2'3'-Tetrakis(3-hydroxytetradecanoyl)-D-glucosaminyl-1,6-beta-D-glucosamine 1,4'-bisphosphate + CMP-3-deoxy-D-manno-octulosonate <=> 3-Deoxy-D-manno-octulosonyl-lipid IV(A) + CMP (R04658, EC 2.4.99.12). Catalysed by 3-deoxy-D-manno-octulosonic-acid transferase: J151_03650.
Step 8: 3-Deoxy-D-manno-octulosonyl-lipid IV(A) => KDO2-lipid IVA. 3-Deoxy-D-manno-octulosonyl-lipid IV(A) + CMP-3-deoxy-D-manno-octulosonate <=> KDO2-lipid IVA + CMP (R05074, EC 2.4.99.13). Catalysed by 3-deoxy-D-manno-octulosonic-acid transferase: J151_03650.
Step 9: KDO2-lipid IVA => Lauroyl-KDO2-lipid IV(A). Dodecanoyl-[acyl-carrier protein] + KDO2-lipid IVA <=> Lauroyl-KDO2-lipid IV(A) + Acyl-carrier protein (R05146, EC 2.3.1.241). Catalysed by Kdo2-lipid IVA lauroyltransferase/acyltransferase: J151_03651, J151_03968.
Step 10: Lauroyl-KDO2-lipid IV(A) => KDO2-lipid A. Reaction R05075. No gene is listed for this step.

Further reactions
* 1-Dephospho-KDO2-lipid A => 1-PEtN-KDO2-lipid A. Phosphatidylethanolamine + 1-Dephospho-KDO2-lipid A <=> Diacylglycerol + 1-PEtN-KDO2-lipid A (R12202, EC 2.7.8.43). Catalysed by lipid A ethanolaminephosphotransferase: J151_01359.
* 4'-Dephosphorylated 1-PEtN-KDO-lipid A => H. pylori KDO-lipid A. 4'-Dephosphorylated 1-PEtN-KDO-lipid A + H2O <=> H. pylori KDO-lipid A + (R)-3-(Tetradecanoyloxy)hexadecanoic acid (R12204, EC 3.1.1.-). Catalysed by lipid A 3-O-deacylase: J151_00786.
* 3-Deoxy-D-manno-octulosonyl-lipid IV(A) => 4-O-Phospho-alpha-Kdo-(2->6)-lipid IVA. 3-Deoxy-D-manno-octulosonyl-lipid IV(A) + ATP <=> 4-O-Phospho-alpha-Kdo-(2->6)-lipid IVA + ADP (R09767, EC 2.7.1.166). Catalysed by 3-deoxy-D-manno-octulosonic acid kinase: J151_01229.
* KDO2-lipid A => KDO2-lipid A 1-(2-aminoethyl diphosphate). Phosphatidylethanolamine + KDO2-lipid A <=> Diacylglycerol + KDO2-lipid A 1-(2-aminoethyl diphosphate) (R11555, EC 2.7.8.43). Catalysed by lipid A ethanolaminephosphotransferase: J151_01359.
* KDO2-lipid A 1-(2-aminoethyl diphosphate) => KDO2-lipid A 1,4'-bis(2-aminoethyl diphosphate). Phosphatidylethanolamine + KDO2-lipid A 1-(2-aminoethyl diphosphate) <=> Diacylglycerol + KDO2-lipid A 1,4'-bis(2-aminoethyl diphosphate) (R11557, EC 2.7.8.43). Catalysed by lipid A ethanolaminephosphotransferase: J151_01359.
* KDO2-lipid A => 3'-O-Deacylated KDO2-lipid A. KDO2-lipid A + H2O <=> 3'-O-Deacylated KDO2-lipid A + (R)-3-(Tetradecanoyloxy)tetradecanoic acid (R12196, EC 3.1.1.-). Catalysed by lipid A 3-O-deacylase: J151_00786.
* KDO2-lipid A => (S)-2-Hydroxymyristate-modified lipid A. KDO2-lipid A + 2-Oxoglutarate + Oxygen <=> (S)-2-Hydroxymyristate-modified lipid A + Succinate + CO2 (R12210, EC 1.14.11.-). Catalysed by beta-hydroxylase: J151_00504.
* Octadecanoyl-[acyl-carrier protein] + H. pylori KDO2-lipid IVA <=> Stearoyl-KDO2-lipid IVA + Acyl-carrier protein (R12193, EC 2.3.1.-). Catalysed by Kdo2-lipid IVA lauroyltransferase/acyltransferase: J151_03651, J151_03968.
* 3-Deoxy-D-manno-octulosonyl-lipid IV(A) + CMP-3-deoxy-D-manno-octulosonate <=> Di[3-deoxy-D-manno-octulosonyl]-lipid IV(A) + CMP (R06285, EC 2.4.99.13). Catalysed by 3-deoxy-D-manno-octulosonic-acid transferase: J151_03650.

The pathway described above: Lipopolysaccharide biosynthesis - Xanthomonas citri subsp. citri 306
KEGG pathway xct00540
Class: Metabolism > Glycan biosynthesis and metabolism
